Organism: Zea mays
Source: MapMan bin assignment (PLAZA 5.0)

Genes assigned to this bin (6):
- LOC100191636 (uncharacterized LOC100191636)
- LOC100275687 (uncharacterized LOC100275687)
- LOC100276356 (uncharacterized LOC100276356)
- LOC100278673 (uncharacterized LOC100278673)
- LOC103641237 (ATG8-interacting protein 1-like)
- Zm00001eb087910

MapMan bin: Protein homeostasis > autophagy > phagophore expansion > ATG8-binding cargo receptor activities > cargo receptor protein (ATI1/2)
Identifier: 19.3.3.1.1
Parent bin: Protein homeostasis > autophagy > phagophore expansion > ATG8-binding cargo receptor activities
